# Nutrient uptake > nitrogen assimilation > glutamate deamination

Organism: Triticum dicoccoides
Source: MapMan bin assignment (PLAZA 5.0)

Nutrient uptake > nitrogen assimilation > glutamate deamination > glutamate dehydrogenase (22):
LOC119275999 LOC119301960 LOC119303507 LOC119312163 TRIDC1BG027300 TRIDC2AG056360 TRIDC2BG016760 TRIDC2BG059380 TRIDC3AG029840 TRIDC3AG059810 TRIDC3AG059820 TRIDC3BG027510 TRIDC5AG000930 TRIDC5AG039830 TRIDC6AG023420 TRIDC6AG046190 TRIDC6AG053800 TRIDC7AG055310 TRIDC7AG064410 TRIDC7BG026150 TRIDC7BG054210 TRIDC7BG054220

Identifier: 25.1.5
Parent bin: Nutrient uptake > nitrogen assimilation
Child terms with annotated genes: Nutrient uptake > nitrogen assimilation > glutamate deamination > glutamate dehydrogenase (22)
